Organism: Blautia segnis. Proteins placed by automatic annotation (unreviewed entries).

Sub-pathway: thiamine phosphate from 4-amino-2-methyl-5-diphosphomethylpyrimidine and 4-methyl-5-(2-phosphoethyl)-thiazole
Step 1 of 1: thiamine phosphate synthase (EC 2.5.1.3). Genes: thiE (H8S54_02735, A0A8I0AA37)
  2-(2-carboxy-4-methylthiazol-5-yl)ethyl phosphate + 4-amino-2-methyl-5-(diphosphooxymethyl)pyrimidine + 2 H(+) = thiamine phosphate + CO2 + diphosphate [RHEA:47848]
  2-[(2R,5Z)-2-carboxy-4-methylthiazol-5(2H)-ylidene]ethyl phosphate + 4-amino-2-methyl-5-(diphosphooxymethyl)pyrimidine + 2 H(+) = thiamine phosphate + CO2 + diphosphate [RHEA:47844]
  4-methyl-5-(2-phosphooxyethyl)-thiazole + 4-amino-2-methyl-5-(diphosphooxymethyl)pyrimidine + H(+) = thiamine phosphate + diphosphate [RHEA:22328]

Not placed at a step:
Member: tRNA uracil 4-sulfurtransferase (EC 2.8.1.4). Genes: thiI (H8S54_05550, A0A8I0DR93)
  [ThiI sulfur-carrier protein]-S-sulfanyl-L-cysteine + a uridine in tRNA + 2 reduced [2Fe-2S]-[ferredoxin] + ATP + H(+) = [ThiI sulfur-carrier protein]-L-cysteine + a 4-thiouridine in tRNA + 2 oxidized [2Fe-2S]-[ferredoxin] + AMP + diphosphate [RHEA:24176]
  [ThiS sulfur-carrier protein]-C-terminal Gly-Gly-AMP + S-sulfanyl-L-cysteinyl-[cysteine desulfurase] + AH2 = [ThiS sulfur-carrier protein]-C-terminal-Gly-aminoethanethioate + L-cysteinyl-[cysteine desulfurase] + A + AMP + 2 H(+) [RHEA:43340]

Pathway: thiamine diphosphate biosynthesis (cofactor biosynthesis) in Blautia segnis.
